pentose phosphate pathway

Organism: Dianthus caryophyllus
Source: CarnationCyc enzyme list, placed on PMN pathways by enzyme name (computationally predicted pathway/genome database)

Reaction steps:
[pentose phosphate pathway (oxidative branch) I]
1. D-glucopyranose 6-phosphate + NADP+ => 6-phospho D-glucono-1,5-lactone + NADPH + H+ (EC 1.1.1.49; GLU6PDEHYDROG-RXN)
   enzyme: NADP+-dependent glucose-6-phosphate dehydrogenase, encoded by DCA29284, DCA38566, DCA38567, DCA27027, DCA41370, DCA24462
2. 6-phospho D-glucono-1,5-lactone + H2O => H+ + D-gluconate 6-phosphate (EC 3.1.1.31; 6PGLUCONOLACT-RXN)
   enzyme: 6-phosphogluconolactonase, encoded by DCA20474, DCA7478, DCA41246
3. D-gluconate 6-phosphate + NADP+ => D-ribulose 5-phosphate + CO2 + NADPH (EC 1.1.1.44; RXN-9952)
   enzyme: 6-phosphogluconate dehydrogenase, decarboxylating, encoded by DCA43832, DCA61598, DCA9674
[pentose phosphate pathway (non-oxidative branch)]
4. D-ribulose 5-phosphate <=> D-xylulose 5-phosphate (EC 5.1.3.1; RIBULP3EPIM-RXN)
   enzyme: ribulose-phosphate 3-epimerase, encoded by DCA27818, DCA41804
5. D-ribulose 5-phosphate <=> D-ribose 5-phosphate (EC 5.3.1.6; RIB5PISOM-RXN)
   enzyme: ribose-5-phosphate isomerase, encoded by DCA4980, DCA36675, DCA32544
6. D-ribose 5-phosphate + D-xylulose 5-phosphate <=> D-sedoheptulose 7-phosphate + D-glyceraldehyde 3-phosphate (EC 2.2.1.1; 1TRANSKETO-RXN)
   enzyme: transketolase, encoded by DCA19122, DCA57637, DCA14862
   follows step 4
7. D-sedoheptulose 7-phosphate + D-glyceraldehyde 3-phosphate <=> β-D-fructofuranose 6-phosphate + D-erythrose 4-phosphate (EC 2.2.1.2; TRANSALDOL-RXN)
   enzyme: transaldolase, encoded by DCA17062, DCA57637, DCA14065
8. D-erythrose 4-phosphate + D-xylulose 5-phosphate <=> β-D-fructofuranose 6-phosphate + D-glyceraldehyde 3-phosphate (EC 2.2.1.1; 2TRANSKETO-RXN)
   enzyme: transketolase, encoded by DCA19122, DCA57637, DCA14862

Genes (22): DCA29284, DCA38566, DCA38567, DCA27027, DCA41370, DCA24462, DCA20474, DCA7478, DCA41246, DCA43832, DCA61598, DCA9674, DCA27818, DCA41804, DCA4980, DCA36675, DCA32544, DCA19122, DCA57637, DCA14862, DCA17062, DCA14065

Identifier: PENTOSE-P-PWY
Synonyms: pentose shunt; hexose monophosphate shunt; phosphogluconate pathway; superpathway of oxidative and non-oxidative branches of pentose phosphate pathway
Pathway class: Pentose Phosphate Pathways
Sub-pathways: pentose phosphate pathway (non-oxidative branch); pentose phosphate pathway (oxidative branch) I
Evidence in the reference record: computational

Summary (from the reference record of this pathway):
General Information: The pentose phosphate pathway is an alternative way of oxidizing glucose. This oxidation is coupled with NADPH synthesis. The pathway has two primary reaction sequences: the pentose phosphate pathway (oxidative branch) I and the pentose phosphate pathway (non-oxidative branch). In the former, β-D-glucose 6-phosphate is oxidized to D-ribulose 5-phosphate; this step is the source of reducing equivalents for biosynthesis reactions in the shape of NADPH. The subsequent non-oxidative portion represents a series of transaldolase and transketolase reactions, in which D-ribulose 5-phosphate is converted into β-D-fructofuranose 6-phosphate and D-glyceraldehyde 3-phosphate. As a result this pathway is a source of reducing power and is also important for the conversion of hexoses to pentoses. This pathway is usually understood to be cytosolic. However, it was shown in spinach that the complete set of pentose phosphate pathway enzymes could be found in the chloroplasts of leaf cells, whereas only enzymes covering the first two steps of the pathway could be found in the cytosol [PMID 12228497].
